Organism: Allofrancisella frigidaquae. Proteins placed by automatic annotation (unreviewed entries).

Sub-pathway: L-homoserine from L-aspartate
Step 1 of 3: aspartate kinase (EC 2.7.2.4). Genes: E3E15_00655 (A0A6M3HS12)
  L-aspartate + ATP = 4-phospho-L-aspartate + ADP [RHEA:23776]

Pathway: L-methionine biosynthesis via de novo pathway (amino-acid biosynthesis) in Allofrancisella frigidaquae.
